A KEGG organism pathway
Organism: Dermacentor albipictus (winter tick) (Eukaryotes > Animals > other Arthropods > Chelicerates)
Derived from the reference map by orthology, which does not show that the pathway is active here.

Reaction sequence 1 (genes listed for only part of it)
1) 5-Phospho-alpha-D-ribose 1-diphosphate + L-Glutamine => 5-Phosphoribosylamine. 5-Phosphoribosylamine + Diphosphate + L-Glutamate <=> L-Glutamine + 5-Phospho-alpha-D-ribose 1-diphosphate + H2O (R01072, EC 2.4.2.14). Catalysed by amidophosphoribosyltransferase: 135902946.
2) 5-Phosphoribosylamine => 5'-Phosphoribosylglycinamide. ATP + 5-Phosphoribosylamine + Glycine <=> ADP + Orthophosphate + 5'-Phosphoribosylglycinamide (R04144, EC 6.3.4.13). Catalysed by phosphoribosylamine--glycine ligase / phosphoribosylglycinamide formyltransferase / phosphoribosylformylglycinamidine cyclo-ligase: Gart (135920268).
3) 5'-Phosphoribosylglycinamide => 5'-Phosphoribosyl-N-formylglycinamide. 10-Formyltetrahydrofolate + 5'-Phosphoribosylglycinamide <=> Tetrahydrofolate + 5'-Phosphoribosyl-N-formylglycinamide (R04325, EC 2.1.2.2). Catalysed by phosphoribosylamine--glycine ligase / phosphoribosylglycinamide formyltransferase / phosphoribosylformylglycinamidine cyclo-ligase: Gart.
4) 5'-Phosphoribosyl-N-formylglycinamide => 2-(Formamido)-N1-(5'-phosphoribosyl)acetamidine. ATP + 5'-Phosphoribosyl-N-formylglycinamide + L-Glutamine + H2O <=> ADP + Orthophosphate + 2-(Formamido)-N1-(5'-phosphoribosyl)acetamidine + L-Glutamate (R04463, EC 6.3.5.3). Catalysed by phosphoribosylformylglycinamidine synthase: Pfas (135898193).
5) 2-(Formamido)-N1-(5'-phosphoribosyl)acetamidine => Aminoimidazole ribotide. ATP + 2-(Formamido)-N1-(5'-phosphoribosyl)acetamidine <=> ADP + Orthophosphate + Aminoimidazole ribotide (R04208, EC 6.3.3.1). Catalysed by phosphoribosylamine--glycine ligase / phosphoribosylglycinamide formyltransferase / phosphoribosylformylglycinamidine cyclo-ligase: Gart.
6) Aminoimidazole ribotide => 5-Carboxyamino-1-(5-phospho-D-ribosyl)imidazole. Reaction R07404. No gene is listed for this step.
7) 5-Carboxyamino-1-(5-phospho-D-ribosyl)imidazole <=> 1-(5-Phospho-D-ribosyl)-5-amino-4-imidazolecarboxylate. Reaction R07405. No gene is listed for this step.
- Alternative to steps 6-7: Aminoimidazole ribotide <=> 1-(5-Phospho-D-ribosyl)-5-amino-4-imidazolecarboxylate. 1-(5-Phospho-D-ribosyl)-5-amino-4-imidazolecarboxylate <=> Aminoimidazole ribotide + CO2 (R04209, EC 4.1.1.21). Catalysed by phosphoribosylaminoimidazole carboxylase / phosphoribosylaminoimidazole-succinocarboxamide synthase: Paics (135902979).
8) 1-(5-Phospho-D-ribosyl)-5-amino-4-imidazolecarboxylate <=> 1-(5'-Phosphoribosyl)-5-amino-4-(N-succinocarboxamide)-imidazole. ATP + 1-(5-Phospho-D-ribosyl)-5-amino-4-imidazolecarboxylate + L-Aspartate <=> ADP + Orthophosphate + 1-(5'-Phosphoribosyl)-5-amino-4-(N-succinocarboxamide)-imidazole (R04591, EC 6.3.2.6). Catalysed by phosphoribosylaminoimidazole carboxylase / phosphoribosylaminoimidazole-succinocarboxamide synthase: Paics.
9) 1-(5'-Phosphoribosyl)-5-amino-4-(N-succinocarboxamide)-imidazole <=> 1-(5'-Phosphoribosyl)-5-amino-4-imidazolecarboxamide. 1-(5'-Phosphoribosyl)-5-amino-4-(N-succinocarboxamide)-imidazole <=> Fumarate + 1-(5'-Phosphoribosyl)-5-amino-4-imidazolecarboxamide (R04559, EC 4.3.2.2). Catalysed by adenylosuccinate lyase: Adsl (135897023).
10) 1-(5'-Phosphoribosyl)-5-amino-4-imidazolecarboxamide => 1-(5'-Phosphoribosyl)-5-formamido-4-imidazolecarboxamide. 10-Formyltetrahydrofolate + 1-(5'-Phosphoribosyl)-5-amino-4-imidazolecarboxamide <=> Tetrahydrofolate + 1-(5'-Phosphoribosyl)-5-formamido-4-imidazolecarboxamide (R04560, EC 2.1.2.3). Catalysed by phosphoribosylaminoimidazolecarboxamide formyltransferase / IMP cyclohydrolase: 135895895.
11) 1-(5'-Phosphoribosyl)-5-formamido-4-imidazolecarboxamide <=> IMP. IMP + H2O <=> 1-(5'-Phosphoribosyl)-5-formamido-4-imidazolecarboxamide (R01127, EC 3.5.4.10). Catalysed by phosphoribosylaminoimidazolecarboxamide formyltransferase / IMP cyclohydrolase: 135895895.

Reaction sequence 2
1) IMP => N6-(1,2-Dicarboxyethyl)-AMP. GTP + IMP + L-Aspartate <=> GDP + Orthophosphate + N6-(1,2-Dicarboxyethyl)-AMP (R01135, EC 6.3.4.4). Catalysed by adenylosuccinate synthase: Adss (139050902).
2) N6-(1,2-Dicarboxyethyl)-AMP => AMP. N6-(1,2-Dicarboxyethyl)-AMP <=> Fumarate + AMP (R01083, EC 4.3.2.2). Catalysed by adenylosuccinate lyase: Adsl.
3) AMP <=> ADP. ATP + AMP <=> 2 ADP (R00127, EC 2.7.4.3). Catalysed by adenylate kinase: Ak6 (135902837). Alternatively: Nucleoside triphosphate + AMP <=> NDP + ADP (R00333, EC 2.7.4.10). Catalysed by nucleoside-triphosphate--adenylate kinase: Ak3 (135898914).
4) ADP <=> ATP. ATP + NDP <=> ADP + Nucleoside triphosphate (R00331, EC 2.7.4.6). Catalysed by nucleoside-diphosphate kinase: 135898127, nmdyn-D7 (135905128), 135918310, nmdyn-D6 (139060980).

Reaction sequence 3
1) IMP => Xanthosine 5'-phosphate. IMP + NAD+ + H2O <=> Xanthosine 5'-phosphate + NADH + H+ (R01130, EC 1.1.1.205). Catalysed by IMP dehydrogenase: 135915487, 135921268.
2) Xanthosine 5'-phosphate => GMP. ATP + Xanthosine 5'-phosphate + Ammonia <=> AMP + Diphosphate + GMP (R01230, EC 6.3.5.2). Catalysed by GMP synthase (glutamine-hydrolysing): bur (135921086). Alternatively: ATP + Xanthosine 5'-phosphate + L-Glutamine + H2O <=> AMP + Diphosphate + GMP + L-Glutamate (R01231, EC 6.3.5.2). Catalysed by GMP synthase (glutamine-hydrolysing): bur.
3) GMP <=> GDP. ATP + GMP <=> ADP + GDP (R00332, EC 2.7.4.8). Catalysed by guanylate kinase: 135915986.
4) GDP <=> GTP. ATP + GDP <=> ADP + GTP (R00330, EC 2.7.4.6). Catalysed by nucleoside-diphosphate kinase: 135898127, nmdyn-D7, 135918310, nmdyn-D6.

Reaction sequence 4
1) ADP => dADP. dADP + Thioredoxin disulfide + H2O <=> Thioredoxin + ADP (R02017, EC 1.17.4.1). Catalysed by ribonucleoside-diphosphate reductase subunit M1: RnrL (135919553); ribonucleoside-diphosphate reductase subunit M2: RnrS (135901425).
2) dADP <=> dATP. ATP + dADP <=> ADP + dATP (R01137, EC 2.7.4.6). Catalysed by nucleoside-diphosphate kinase: 135898127, nmdyn-D7, 135918310, nmdyn-D6.
3) New starting compound: GDP => dGDP. dGDP + Thioredoxin disulfide + H2O <=> GDP + Thioredoxin (R02019, EC 1.17.4.1). Catalysed by ribonucleoside-diphosphate reductase subunit M1: RnrL; ribonucleoside-diphosphate reductase subunit M2: RnrS.
4) dGDP <=> dGTP. ATP + dGDP <=> ADP + dGTP (R01857, EC 2.7.4.6). Catalysed by nucleoside-diphosphate kinase: 135898127, nmdyn-D7, 135918310, nmdyn-D6.
5) New starting compound: CDP => dCDP. dCDP + Thioredoxin disulfide + H2O <=> Thioredoxin + CDP (R02024, EC 1.17.4.1). Catalysed by ribonucleoside-diphosphate reductase subunit M1: RnrL; ribonucleoside-diphosphate reductase subunit M2: RnrS.
6) dCDP => dCTP. ATP + dCDP <=> ADP + dCTP (R02326, EC 2.7.4.6). Catalysed by nucleoside-diphosphate kinase: 135898127, nmdyn-D7, 135918310, nmdyn-D6.
7) New starting compound: UDP => dUDP. dUDP + Thioredoxin disulfide + H2O <=> Thioredoxin + UDP (R02018, EC 1.17.4.1). Catalysed by ribonucleoside-diphosphate reductase subunit M1: RnrL; ribonucleoside-diphosphate reductase subunit M2: RnrS.
8) dUDP => dUTP. ATP + dUDP <=> ADP + dUTP (R02331, EC 2.7.4.6). Catalysed by nucleoside-diphosphate kinase: 135898127, nmdyn-D7, 135918310, nmdyn-D6.

Reaction sequence 5 (genes listed for only part of it)
1) AMP => IMP. AMP + H2O <=> IMP + Ammonia (R00181, EC 3.5.4.6). Catalysed by AMP deaminase: AMPdeam (135915788).
2) IMP => Inosine. IMP + H2O <=> Inosine + Orthophosphate (R01126, EC 3.1.3.5). Catalysed by 5'-nucleotidase: 135903000, Nt5b (139054343); 5'-nucleotidase: 135899135, 135905456, 135905482, 135911276, 135911302, 135911305, 135912382, 135914802, 135921167, 135921169.
3) From the substrate of step 1: AMP => Adenosine. AMP + H2O <=> Adenosine + Orthophosphate (R00183, EC 3.1.3.5). Catalysed by 5'-nucleotidase: 135903000, Nt5b; 5'-nucleotidase: 135899135, 135905456, 135905482, 135911276, 135911302, 135911305, 135912382, 135914802, 135921167, 135921169.
4) Adenosine => Inosine. Adenosine + H2O <=> Inosine + Ammonia (R01560, EC 3.5.4.4). Catalysed by adenosine deaminase: 135898748, 135900696, 135905540, 135906094, 135912701, 135914309.
5) Inosine <=> Hypoxanthine. Inosine + Orthophosphate <=> Hypoxanthine + alpha-D-Ribose 1-phosphate (R01863, EC 2.4.2.1). Catalysed by purine-nucleoside phosphorylase: 135915998.
6) Hypoxanthine => Xanthine. Reaction R01768 or R01769. No gene is listed for this step.
7) Xanthine => Urate. Reaction R02103 or R02107. No gene is listed for this step.

Reaction sequence 6 (genes listed for only part of it)
1) GMP => Guanosine. GMP + H2O <=> Guanosine + Orthophosphate (R01227, EC 3.1.3.5). Catalysed by 5'-nucleotidase: 135903000, Nt5b; 5'-nucleotidase: 135899135, 135905456, 135905482, 135911276, 135911302, 135911305, 135912382, 135914802, 135921167, 135921169.
2) Guanosine <=> Guanine. Guanosine + Orthophosphate <=> Guanine + alpha-D-Ribose 1-phosphate (R02147, EC 2.4.2.1). Catalysed by purine-nucleoside phosphorylase: 135915998.
3) Guanine => Xanthine. Reaction R01676. No gene is listed for this step.
4) Xanthine => Urate. Reaction R02103 or R02107. No gene is listed for this step.

Further reactions
- D-Ribose 5-phosphate => 5-Phospho-alpha-D-ribose 1-diphosphate. ATP + D-Ribose 5-phosphate <=> AMP + 5-Phospho-alpha-D-ribose 1-diphosphate (R01049, EC 2.7.6.1). Catalysed by ribose-phosphate pyrophosphokinase: Prps (135920196).
- 1-(5'-Phosphoribosyl)-5-amino-4-imidazolecarboxamide <=> 5-Amino-4-imidazolecarboxyamide. 1-(5'-Phosphoribosyl)-5-amino-4-imidazolecarboxamide + Diphosphate <=> 5-Amino-4-imidazolecarboxyamide + 5-Phospho-alpha-D-ribose 1-diphosphate (R04378, EC 2.4.2.7). Catalysed by adenine phosphoribosyltransferase: Aprt (139052951).
- Hypoxanthine => IMP. IMP + Diphosphate <=> Hypoxanthine + 5-Phospho-alpha-D-ribose 1-diphosphate (R01132, EC 2.4.2.8). Catalysed by hypoxanthine phosphoribosyltransferase: 135905027.
- Adenine <=> Deoxyadenosine. Deoxyadenosine + Orthophosphate <=> Adenine + 2-Deoxy-D-ribose 1-phosphate (R02557, EC 2.4.2.1). Catalysed by purine-nucleoside phosphorylase: 135915998.
- dAMP <=> dADP. ATP + dAMP <=> ADP + dADP (R01547, EC 2.7.4.3). Catalysed by adenylate kinase: Ak6.
- dAMP <=> Deoxyadenosine. dAMP + H2O <=> Deoxyadenosine + Orthophosphate (R02088, EC 3.1.3.5, 3.1.3.89). Catalysed by 5'-nucleotidase: 135903000, Nt5b; 5'-deoxynucleotidase: 135905923; 5'-nucleotidase: 135899135, 135905456, 135905482, 135911276, 135911302, 135911305, 135912382, 135914802, 135921167, 135921169.
- Deoxyadenosine => Deoxyinosine. Deoxyadenosine + H2O <=> Deoxyinosine + Ammonia (R02556, EC 3.5.4.4). Catalysed by adenosine deaminase: 135898748, 135900696, 135905540, 135906094, 135912701, 135914309.
- Deoxyinosine <=> Hypoxanthine. Deoxyinosine + Orthophosphate <=> Hypoxanthine + 2-Deoxy-D-ribose 1-phosphate (R02748, EC 2.4.2.1). Catalysed by purine-nucleoside phosphorylase: 135915998.
- AMP <=> Adenine. AMP + Diphosphate <=> Adenine + 5-Phospho-alpha-D-ribose 1-diphosphate (R00190, EC 2.4.2.7). Catalysed by adenine phosphoribosyltransferase: Aprt.
- Adenosine <=> AMP. ATP + Adenosine <=> ADP + AMP (R00185, EC 2.7.1.20). Catalysed by adenosine kinase: Adk2 (135903967).
- Adenosine <=> Adenine. Adenosine + Orthophosphate <=> Adenine + alpha-D-Ribose 1-phosphate (R01561, EC 2.4.2.1). Catalysed by purine-nucleoside phosphorylase: 135915998.
- Xanthine => Xanthosine 5'-phosphate. Xanthosine 5'-phosphate + Diphosphate <=> Xanthine + 5-Phospho-alpha-D-ribose 1-diphosphate (R02142, EC 2.4.2.8). Catalysed by hypoxanthine phosphoribosyltransferase: 135905027.
- Xanthosine 5'-phosphate => Xanthosine. Xanthosine 5'-phosphate + H2O <=> Xanthosine + Orthophosphate (R02719, EC 3.1.3.5). Catalysed by 5'-nucleotidase: 135903000, Nt5b; 5'-nucleotidase: 135899135, 135905456, 135905482, 135911276, 135911302, 135911305, 135912382, 135914802, 135921167, 135921169.
- Xanthosine <=> Xanthine. Xanthosine + Orthophosphate <=> Xanthine + alpha-D-Ribose 1-phosphate (R02297, EC 2.4.2.1). Catalysed by purine-nucleoside phosphorylase: 135915998.
- Urea => HCO3- + Ammonia. Urea + 2 H2O <=> HCO3- + 2 Ammonia (R13420, EC 3.5.1.5). Catalysed by urease: 135920148.
- ATP => ADP. ATP + H2O <=> ADP + Orthophosphate (R00086, EC 3.6.1.15, 3.6.1.-). Catalysed by adenosinetriphosphatase: NTPase (135907894); nucleoside-triphosphatase: 135900040.
- ATP => AMP. ATP + H2O <=> AMP + Diphosphate (R00087, EC 3.6.1.9). Catalysed by ectonucleotide pyrophosphatase/phosphodiesterase family member 1/3: 139060760.
- ATP => 3',5'-Cyclic AMP. ATP <=> 3',5'-Cyclic AMP + Diphosphate (R00089, EC 4.6.1.1). Catalysed by adenylate cyclase 1: 135906960; adenylate cyclase 2: Ac76E (135900050); adenylate cyclase 3: 135902118; adenylate cyclase 5: 135905462; adenylate cyclase 8: 135916881; adenylate cyclase 9: Ac13E (135917496); adenylate cyclase 10: 135902049.
- 3',5'-Cyclic AMP => AMP. 3',5'-Cyclic AMP + H2O <=> AMP (R00191, EC 3.1.4.17, 3.1.4.53). Catalysed by cAMP-specific phosphodiesterase 4: dnc (139049431); dual 3',5'-cyclic-AMP and -GMP phosphodiesterase 11: Pde11 (135920481); calcium/calmodulin-dependent 3',5'-cyclic nucleotide phosphodiesterase: Pde1c (135901253); cGMP-dependent 3',5'-cyclic phosphodiesterase: 139057275; high affinity cAMP-specific and IBMX-insensitive 3',5'-cyclic phosphodiesterase 8: 135902123, 135902130, 135903795, 135904083, 139054601, 139054605; cGMP-inhibited 3',5'-cyclic phosphodiesterase A: 139050565.
- GMP => IMP. IMP + Ammonia + NADP+ <=> GMP + NADPH + H+ (R01134, EC 1.7.1.7). Catalysed by GMP reductase: 139050281.
- Guanine => GMP. GMP + Diphosphate <=> Guanine + 5-Phospho-alpha-D-ribose 1-diphosphate (R01229, EC 2.4.2.8). Catalysed by hypoxanthine phosphoribosyltransferase: 135905027.
- GDP => GMP. GDP + H2O <=> GMP + Orthophosphate (R00328, EC 3.6.1.6). Catalysed by soluble calcium-activated nucleotidase 1: 139049044.
- dGTP => dGMP. dGTP + H2O <=> dGMP + Diphosphate (R01855, EC 3.6.1.-). Catalysed by XTP/dITP diphosphohydrolase: 135912160.
- dGMP <=> Deoxyguanosine. dGMP + H2O <=> Deoxyguanosine + Orthophosphate (R01968, EC 3.1.3.5, 3.1.3.89). Catalysed by 5'-nucleotidase: 135903000, Nt5b; 5'-deoxynucleotidase: 135905923; 5'-nucleotidase: 135899135, 135905456, 135905482, 135911276, 135911302, 135911305, 135912382, 135914802, 135921167, 135921169.
- dGMP <=> dGDP. ATP + dGMP <=> ADP + dGDP (R02090, EC 2.7.4.8). Catalysed by guanylate kinase: 135915986.
- N6-Succino-2-amino-2'-deoxyadenylate => dZMP. N6-Succino-2-amino-2'-deoxyadenylate <=> dZMP + Fumarate (R12851, EC 4.3.2.2). Catalysed by adenylosuccinate lyase: Adsl.
- dZMP => dZDP. dZMP + ATP <=> dZDP + ADP (R12852, EC 2.7.4.8). Catalysed by guanylate kinase: 135915986.
- dZDP => dZTP. dZDP + ATP <=> dZTP + ADP (R12853, EC 2.7.4.6). Catalysed by nucleoside-diphosphate kinase: 135898127, nmdyn-D7, 135918310, nmdyn-D6.
- Deoxyguanosine <=> Guanine. Deoxyguanosine + Orthophosphate <=> Guanine + 2-Deoxy-D-ribose 1-phosphate (R01969, EC 2.4.2.1). Catalysed by purine-nucleoside phosphorylase: 135915998.
- GTP => GMP. GTP + H2O <=> GMP + Diphosphate (R00426, EC 3.6.1.9). Catalysed by ectonucleotide pyrophosphatase/phosphodiesterase family member 1/3: 139060760.
- Guanosine 3',5'-bis(diphosphate) <=> GDP. Guanosine 3',5'-bis(diphosphate) + H2O <=> GDP + Diphosphate (R00336, EC 3.1.7.2). Catalysed by guanosine-3',5'-bis(diphosphate) 3'-pyrophosphohydrolase: Mesh1 (139059185).
- GTP => 3',5'-Cyclic GMP. GTP <=> 3',5'-Cyclic GMP + Diphosphate (R00434, EC 4.6.1.1, 4.6.1.2). Catalysed by guanylate cyclase, other: 135907732, 135912824, 135921136, 139048909, 139049081; adenylate cyclase 1: 135906960; adenylate cyclase 2: Ac76E; adenylate cyclase 3: 135902118; adenylate cyclase 5: 135905462; adenylate cyclase 8: 135916881; adenylate cyclase 9: Ac13E; adenylate cyclase 10: 135902049; guanylate cyclase soluble subunit alpha: 135898170; guanylate cyclase soluble subunit beta: Gycbeta100B (135900688), 135914316, 135914317, 135914320; guanylate cyclase 2F: 135900257; atrial natriuretic peptide receptor 1: 135902174, 135902177, 135907135, 135909752, 139054328.
- 3',5'-Cyclic GMP => GMP. 3',5'-Cyclic GMP + H2O <=> GMP (R01234, EC 3.1.4.17, 3.1.4.35). Catalysed by dual 3',5'-cyclic-AMP and -GMP phosphodiesterase 11: Pde11; calcium/calmodulin-dependent 3',5'-cyclic nucleotide phosphodiesterase: Pde1c; retinal rod rhodopsin-sensitive cGMP 3',5'-cyclic phosphodiesterase subunit delta: PrBP (135900888); cGMP-dependent 3',5'-cyclic phosphodiesterase: 139057275; cGMP-inhibited 3',5'-cyclic phosphodiesterase A: 139050565.
- IDP <=> ITP. ATP + IDP <=> ADP + ITP (R00722, EC 2.7.4.6). Catalysed by nucleoside-diphosphate kinase: 135898127, nmdyn-D7, 135918310, nmdyn-D6.
- ITP => IMP. ITP + H2O <=> IMP + Diphosphate (R00720, EC 3.6.1.66). Catalysed by XTP/dITP diphosphohydrolase: 135912160.
- IDP => IMP. IDP + H2O <=> IMP + Orthophosphate (R00961, EC 3.6.1.6, 3.6.1.64). Catalysed by soluble calcium-activated nucleotidase 1: 139049044; U8 snoRNA-decapping enzyme: 135918040.
- ADP-ribose => D-Ribose 5-phosphate. ADP-ribose + H2O <=> AMP + D-Ribose 5-phosphate (R01054, EC 3.6.1.13, 3.6.1.53). Catalysed by manganese-dependent ADP-ribose/CDP-alcohol diphosphatase: 135921782; ADP-ribose diphosphatase / 8-oxo-dGDP phosphatase / ADP-D-ribose pyrophosphorylase: 135910523; ADP-ribose diphosphatase: 135897045.
- alpha-D-Ribose 1-phosphate <=> D-Ribose 5-phosphate (R01057, EC 5.4.2.2, 5.4.2.7). Catalysed by phosphoglucomutase: Pgm1 (139049496); phosphoglucomutase / phosphopentomutase: Pgm2a (135902595).
- XTP => Xanthosine 5'-phosphate. XTP + H2O <=> Xanthosine 5'-phosphate + Diphosphate (R02720, EC 3.6.1.66). Catalysed by XTP/dITP diphosphohydrolase: 135912160.
- dIDP <=> dITP. ATP + dIDP <=> ADP + dITP (R03530, EC 2.7.4.6). Catalysed by nucleoside-diphosphate kinase: 135898127, nmdyn-D7, 135918310, nmdyn-D6.
- dITP => 2'-Deoxyinosine 5'-phosphate. dITP + H2O <=> 2'-Deoxyinosine 5'-phosphate + Diphosphate (R03531, EC 3.6.1.66). Catalysed by XTP/dITP diphosphohydrolase: 135912160.
- dIDP => 2'-Deoxyinosine 5'-phosphate. dIDP + H2O <=> 2'-Deoxyinosine 5'-phosphate + Orthophosphate (R10235, EC 3.6.1.64). Catalysed by U8 snoRNA-decapping enzyme: 135918040.
- Sulfate => Adenylyl sulfate. ATP + Sulfate <=> Diphosphate + Adenylyl sulfate (R00529, EC 2.7.7.4). Catalysed by 3'-phosphoadenosine 5'-phosphosulfate synthase: Papss (139049184).
- Adenylyl sulfate => 3'-Phosphoadenylyl sulfate. ATP + Adenylyl sulfate <=> ADP + 3'-Phosphoadenylyl sulfate (R00509, EC 2.7.1.25). Catalysed by 3'-phosphoadenosine 5'-phosphosulfate synthase: Papss.

Name of this pathway: Purine metabolism - Dermacentor albipictus (winter tick)
KEGG pathway dalb00230
Class: Metabolism > Nucleotide metabolism

Modules complete in this genome
- De novo purine biosynthesis, PRPP + glutamine => IMP (M00048)
- Adenine ribonucleotide biosynthesis, IMP => ADP,ATP (M00049)
- Guanine ribonucleotide biosynthesis, IMP => GDP,GTP (M00050)
- Deoxyribonucleotide biosynthesis, ADP/GDP/CDP/UDP => dATP/dGTP/dCTP/dUTP (M00053)
- PRPP biosynthesis, ribose-5P => PRPP (M00005)
